Membrane Lipid Metabolism in Borreliella valaisiana Tom4006
Subsystem of EMBL GEMs Borreliella valaisiana Tom4006, a genome-scale metabolic model of Borreliella valaisiana Tom4006. It holds 25 reactions and 2 genes.
The model file names no subsystems; reactions are grouped by the subsystem or pathway that their identifiers have in BiGG, VMH, KEGG or MetaCyc, so a group may be only a fragment of its pathway.

1. Acetyl-CoA C-acetyltransferase, EC 2.3.1.9
   2 Acetyl-CoA ⇌ Acetoacetyl-CoA + CoA  (cytosol)
   Genes: WP_006068929.1

2. 3-hydroxyacyl-CoA dehydrogenase (acetoacetyl-CoA), EC 1.1.1.35
   Acetoacetyl-CoA + H+ + NADH ⇌ (S)-3-Hydroxybutanoyl-CoA + NAD+  (cytosol)

3. 3-hydroxyacyl-CoA dehydrogenase (acetoacetyl-CoA), EC 1.1.1.35
   (S)-3-Hydroxybutanoyl-CoA + NAD+ → Acetoacetyl-CoA + H+ + NADH  (cytosol)
   Genes: WP_044006826.1

4. Acetyl-CoA C-acyltransferase (butanoyl-CoA) (r), EC 2.3.1.9
   Acetyl-CoA + Butanoyl-CoA ⇌ 3-Oxohexanoyl-CoA + CoA  (cytosol)
   Genes: WP_006068929.1

5. 3-hydroxyacyl-CoA dehydrogenase (3-oxohexanoyl-CoA), EC 1.1.1.35
   3-Oxohexanoyl-CoA + H+ + NADH ⇌ (S)-3-Hydroxyhexanoyl-CoA + NAD+  (cytosol)

6. 3-hydroxyacyl-CoA dehydrogenase (3-oxohexanoyl-CoA), EC 1.1.1.35
   (S)-3-Hydroxyhexanoyl-CoA + NAD+ → 3-Oxohexanoyl-CoA + H+ + NADH  (cytosol)
   Genes: WP_044006826.1

7. Acetyl-CoA C-acyltransferase (tetradecanoyl-CoA) (r), EC 2.3.1.9
   Acetyl-CoA + Tetradecanoyl-CoA (n-C14:0CoA) ⇌ 3-Oxohexadecanoyl-CoA + CoA  (cytosol)

8. 3-hydroxyacyl-CoA dehydrogenase (3-oxohexadecanoyl-CoA), EC 1.1.1.35
   3-Oxohexadecanoyl-CoA + H+ + NADH ⇌ (S)-3-Hydroxyhexadecanoyl-CoA + NAD+  (cytosol)

9. 3-hydroxyacyl-CoA dehydratase (3-hydroxyhexadecanoyl-CoA), EC 4.2.1.74
   (S)-3-Hydroxyhexadecanoyl-CoA ⇌ H2O + Trans-Hexadec-2-enoyl-CoA  (cytosol)

10. 3-cis-2-trans-enoyl-CoA isomerase, EC 5.3.3.8
   Hexadecenoyl-CoA (n-C16:1CoA) ⇌ Trans-Hexadec-2-enoyl-CoA  (cytosol)
   Genes: WP_044006826.1

11. 3-hydroxyacyl-CoA dehydrogenase (3-oxohexadecanoyl-CoA), EC 1.1.1.35
   (S)-3-Hydroxyhexadecanoyl-CoA + NAD+ → 3-Oxohexadecanoyl-CoA + H+ + NADH  (cytosol)
   Genes: WP_044006826.1

12. Acyl-CoA dehydrogenase (tetradecanoyl-CoA), EC 1.3.99.3
   FAD + Tetradecanoyl-CoA (n-C14:0CoA) ⇌ FADH2 + Trans-Tetradec-2-enoyl-CoA  (cytosol)

13. 3-cis-2-trans-enoyl-CoA isomerase, EC 5.3.3.8
   Tetradecenoyl-CoA (n-C14:1CoA) ⇌ Trans-Tetradec-2-enoyl-CoA  (cytosol)
   Genes: WP_044006826.1

14. Acyl-CoA dehydrogenase (octadecanoyl-CoA)
   FAD + Stearoyl-CoA (n-C18:0CoA) ⇌ FADH2 + Trans-Octadec-2-enoyl-CoA  (cytosol)

15. 3-cis-2-trans-enoyl-CoA isomerase, EC 5.3.3.8
   Octadecenoyl-CoA (n-C18:1CoA) ⇌ Trans-Octadec-2-enoyl-CoA  (cytosol)
   Genes: WP_044006826.1

16. 3-hydroxyacyl-CoA dehydrogenase (3-oxooctanoyl-CoA), EC 1.1.1.35
   3-Oxooctanoyl-CoA + H+ + NADH ⇌ (S)-3-Hydroxyoctanoyl-CoA + NAD+  (cytosol)

17. 3-hydroxyacyl-CoA dehydrogenase (3-oxooctanoyl-CoA), EC 1.1.1.35
   (S)-3-Hydroxyoctanoyl-CoA + NAD+ → 3-Oxooctanoyl-CoA + H+ + NADH  (cytosol)
   Genes: WP_044006826.1

18. 3-hydroxyacyl-CoA dehydrogenase (3-oxodecanoyl-CoA), EC 1.1.1.35
   3-Oxodecanoyl-CoA + H+ + NADH ⇌ (S)-3-Hydroxydecanoyl-CoA + NAD+  (cytosol)

19. 3-hydroxyacyl-CoA dehydrogenase (3-oxodecanoyl-CoA), EC 1.1.1.35
   (S)-3-Hydroxydecanoyl-CoA + NAD+ → 3-Oxodecanoyl-CoA + H+ + NADH  (cytosol)
   Genes: WP_044006826.1

20. 3-hydroxyacyl-CoA dehydrogenase (3-oxododecanoyl-CoA), EC 1.1.1.35
   3-Oxododecanoyl-CoA + H+ + NADH ⇌ (S)-3-Hydroxydodecanoyl-CoA + NAD+  (cytosol)

21. 3-hydroxyacyl-CoA dehydrogenase (3-oxododecanoyl-CoA), EC 1.1.1.35
   (S)-3-Hydroxydodecanoyl-CoA + NAD+ → 3-Oxododecanoyl-CoA + H+ + NADH  (cytosol)
   Genes: WP_044006826.1

22. 3-hydroxyacyl-CoA dehydrogenase (3-oxotetradecanoyl-CoA), EC 1.1.1.35
   3-Oxotetradecanoyl-CoA + H+ + NADH ⇌ (S)-3-Hydroxytetradecanoyl-CoA + NAD+  (cytosol)

23. 3-hydroxyacyl-CoA dehydrogenase (3-oxotetradecanoyl-CoA), EC 1.1.1.35
   (S)-3-Hydroxytetradecanoyl-CoA + NAD+ → 3-Oxotetradecanoyl-CoA + H+ + NADH  (cytosol)
   Genes: WP_044006826.1

24. 3-hydroxyacyl-CoA dehydrogenase (3-oxooctadecanoyl-CoA), peroxisomal, EC 1.1.1.35
   3-Oxooctadecanoyl-CoA + H+ + NADH ⇌ (S)-3-Hydroxyoctadecanoyl-CoA + NAD+  (cytosol)

25. 3-hydroxyacyl-CoA dehydrogenase (3-oxooctadecanoyl-CoA), EC 1.1.1.35
   (S)-3-Hydroxyoctadecanoyl-CoA + NAD+ → 3-Oxooctadecanoyl-CoA + H+ + NADH  (cytosol)
   Genes: WP_044006826.1

Genes: WP_006068929.1, WP_044006826.1